Murein Recycling in Ochrovirga pacifica S85
Subsystem of EMBL GEMs Ochrovirga pacifica S85, a genome-scale metabolic model of Ochrovirga pacifica S85. It holds 30 reactions and 11 genes.
The model file names no subsystems; reactions are grouped by the subsystem or pathway that their identifiers have in BiGG, VMH, KEGG or MetaCyc, so a group may be only a fragment of its pathway.

- L-alanine-L-glutamate + H2O -> L-Alanine + L-Glutamate in the cytosol. L-alanyl-gamma-L-glutamate peptidase (EC 3.4.13.18), encoded by WP_010135318.1.
- H2O + Three disacharide linked murein units (tetrapeptide crosslinked tetrapeptide (A2pm->D-ala) & tetrapeptide corsslinked tetrapeptide (A2pm->D-ala)) (middle of chain) -> Three disacharide linked murein units (tetrapeptide crosslinked tetrapeptide (A2pm->D-ala), one uncrosslinked tetrapaptide) (middle of chain) in the periplasm. Murein D,D-endopeptidase (murein4px4px4p) (periplasm), no gene assigned.
- Three disacharide linked murein units (tetrapeptide crosslinked tetrapeptide (A2pm->D-ala), one uncrosslinked tetrapaptide) (middle of chain) -> N-Acetyl-D-glucosamine(anhydrous)N-Acetylmuramyl-tetrapeptide + Two disacharide linked murein units, tetrapeptide corsslinked tetrapeptide (A2pm->D-ala) (middle of chain) in the periplasm. Murein lytic transglycosylase (murein4px4p4p) (periplasm), encoded by WP_010135457.1.
- N-Acetyl-D-glucosamine(anhydrous)N-Acetylmuramyl-tetrapeptide + H2O -> L-alanine-D-glutamate-meso-2,6-diaminoheptanedioate-D-alanine + N-Acetyl-D-glucosamine(anhydrous)N-Acetylmuramic acid in the periplasm. N-Acetyl-D-glucosamine(anhydrous)N-Acetylmuramyl-tetrapeptide amidase (periplasm), encoded by WP_010135151.1.
- ATP [cytosol] + H2O [cytosol] + L-alanine-D-glutamate-meso-2,6-diaminoheptanedioate-D-alanine [periplasm] -> L-alanine-D-glutamate-meso-2,6-diaminoheptanedioate-D-alanine [cytosol] + ADP [cytosol] + H+ [cytosol] + Phosphate [cytosol]. Tetrapeptide (LalaDgluMdapDala) transport via ABC system (periplasm), no gene assigned.
- L-alanine-D-glutamate-meso-2,6-diaminoheptanedioate-D-alanine + H2O -> L-alanine-D-glutamate-meso-2,6-diaminoheptanedioate + D-Alanine in the cytosol. Tetrapeptide L,D-carboxypeptidase, encoded by WP_010135531.1.
- L-alanine-D-glutamate-meso-2,6-diaminoheptanedioate + ATP + UDP-N-acetylmuramate -> ADP + H+ + Phosphate + UDP-N-acetylmuramoyl-L-alanyl-D-gamma-glutamyl-meso-2,6-diaminopimelate in the cytosol. UDP-N-acetylmuramate:L-alanyl-gamma-D-glutamyl-meso-diaminopimelate ligase, encoded by WP_010134281.1.
- L-alanine-D-glutamate-meso-2,6-diaminoheptanedioate-D-alanine + ATP + UDP-N-acetylmuramate -> ADP + H+ + Phosphate + UDP-N-acetylmuramoyl-L-alanyl-D-gamma-glutamyl-meso-2,6-diaminopimelate-D-alanine in the cytosol. UDP-N-acetylmuramate:L-alanyl-gamma-D-glutamyl-meso-diaminopimelate-D-alanine ligase, encoded by WP_010134281.1.
- H2O + UDP-N-acetylmuramoyl-L-alanyl-D-gamma-glutamyl-meso-2,6-diaminopimelate-D-alanine -> D-Alanine + UDP-N-acetylmuramoyl-L-alanyl-D-gamma-glutamyl-meso-2,6-diaminopimelate in the cytosol. UDP-N-acetylmuramoyl-L-alanyl-D-gamma-glutamyl-meso-2,6-diaminopimelate-D-alanine L,D-carboxypeptidase, encoded by WP_010135531.1.
- N-Acetyl-D-glucosamine(anhydrous)N-Acetylmuramic acid [periplasm] + H+ [periplasm] -> N-Acetyl-D-glucosamine(anhydrous)N-Acetylmuramic acid [cytosol] + H+ [cytosol]. GlcNAc-anhMurNAc transport in via proton symport (periplasm), no gene assigned.
- N-Acetyl-D-glucosamine(anhydrous)N-Acetylmuramic acid + H2O -> N-Acetyl-D-glucosamine + 1,6-anhydrous-N-Acetylmuramate in the cytosol. N-Acetyl-D-glucosamine(anhydrous)N-Acetylmuramyl beta -1,4-N-acetylglucosaminidase, no gene assigned.
- N-Acetyl-D-glucosamine + ATP -> N-Acetyl-D-glucosamine 6-phosphate + ADP + H+ in the cytosol. N-acetylglucosamine kinase (EC 2.7.1.59), no gene assigned.
- 1,6-anhydrous-N-Acetylmuramate + ATP + H2O -> N-acetylmuramate 6-phosphate + ADP + H+ in the cytosol. 1,6-anhydrous-N-Acetylmuramate kinase, encoded by WP_010136891.1.
- N-Acetyl-D-glucosamine(anhydrous)N-Acetylmuramyl-tetrapeptide [periplasm] + H+ [periplasm] -> N-Acetyl-D-glucosamine(anhydrous)N-Acetylmuramyl-tetrapeptide [cytosol] + H+ [cytosol]. GlcNAc-anhMurNAc tetrapeptide transport in via proton symport (periplasm), no gene assigned.
- N-Acetyl-D-glucosamine(anhydrous)N-Acetylmuramyl-tetrapeptide + H2O -> L-alanine-D-glutamate-meso-2,6-diaminoheptanedioate-D-alanine + N-Acetyl-D-glucosamine(anhydrous)N-Acetylmuramic acid in the cytosol. N-Acetyl-D-glucosamine(anhydrous)N-Acetylmuramyl-tetrapeptide amidase, encoded by WP_010135151.1.
- N-Acetyl-D-glucosamine(anhydrous)N-Acetylmuramyl-tetrapeptide + H2O -> D-Alanine + N-Acetyl-D-glucosamine(anhydrous)N-Acetylmuramyl-tripeptide in the cytosol. N-Acetyl-D-glucosamine(anhydrous)N-Acetylmuramyl-tetrapeptide L,D-carboxypeptidase, encoded by WP_010135531.1.
- N-Acetyl-D-glucosamine(anhydrous)N-Acetylmuramyl-tripeptide + H2O -> L-alanine-D-glutamate-meso-2,6-diaminoheptanedioate + N-Acetyl-D-glucosamine(anhydrous)N-Acetylmuramic acid in the cytosol. N-Acetyl-D-glucosamine(anhydrous)N-Acetylmuramyl-tripeptide amidase, encoded by WP_010135151.1.
- N-Acetyl-D-glucosamine(anhydrous)N-Acetylmuramyl-tetrapeptide + H2O -> N-Acetyl-D-glucosamine + 1,6-anhydrous-N-Acetylmuramyl-tetrapeptide in the cytosol. N-Acetyl-D-glucosamine(anhydrous)N-Acetylmuramyl-tetrapeptide beta -1,4-N-acetylglucosaminidase, no gene assigned.
- 1,6-anhydrous-N-Acetylmuramyl-tetrapeptide + H2O -> L-alanine-D-glutamate-meso-2,6-diaminoheptanedioate-D-alanine + 1,6-anhydrous-N-Acetylmuramate in the cytosol. Anhydrous-N-Acetylmuramyl-tetrapeptide amidase, encoded by WP_010135151.1.
- 1,6-anhydrous-N-Acetylmuramyl-tetrapeptide + H2O -> D-Alanine + 1,6-anhydrous-N-Acetylmuramyl-tripeptide in the cytosol. Anhydrous-N-Acetylmuramyl-tetrapeptide L,D-carboxypeptidase, encoded by WP_010135531.1.
- 1,6-anhydrous-N-Acetylmuramyl-tripeptide + H2O -> L-alanine-D-glutamate-meso-2,6-diaminoheptanedioate + 1,6-anhydrous-N-Acetylmuramate in the cytosol. Anhydrous-N-Acetylmuramyl-tripeptide amidase, encoded by WP_010135151.1.
- H2O + Two disacharide linked murein units, tetrapeptide corsslinked tetrapeptide (A2pm->D-ala) (middle of chain) -> Two linked disacharide tetrapeptide murein units (uncrosslinked, middle of chain) in the periplasm. Murein D,D-endopeptidase (murein4px4p) (periplasm), no gene assigned.
- Two linked disacharide tetrapeptide murein units (uncrosslinked, middle of chain) -> 2 N-Acetyl-D-glucosamine(anhydrous)N-Acetylmuramyl-tetrapeptide in the periplasm. Murein lytic transglycosylase (murein4p4p) (periplasm), encoded by WP_010135457.1.
- H2O + Two disacharide linked murein units, tripeptide crosslinked tripeptide (A2pm->A2pm) (middle of chain) -> Two linked disacharide tripeptide murein units (uncrosslinked, middle of chain) in the periplasm. Murein L,D-endopeptidase (murein3px3p) (periplasm), encoded by WP_010134827.1 or WP_010134884.1 or WP_010135116.1 or WP_010136603.1 or WP_010136651.1.
- Two linked disacharide tripeptide murein units (uncrosslinked, middle of chain) -> 2 N-Acetyl-D-glucosamine(anhydrous)N-Acetylmuramyl-tripeptide in the periplasm. Murein lytic transglycosylase (murein3p3p) (periplasm), encoded by WP_010135457.1.
- N-Acetyl-D-glucosamine(anhydrous)N-Acetylmuramyl-tripeptide + H2O -> L-alanine-D-glutamate-meso-2,6-diaminoheptanedioate + N-Acetyl-D-glucosamine(anhydrous)N-Acetylmuramic acid in the periplasm. N-Acetyl-D-glucosamine(anhydrous)N-Acetylmuramyl-tripeptide amidase (periplasm), encoded by WP_010135151.1.
- ATP [cytosol] + H2O [cytosol] + L-alanine-D-glutamate-meso-2,6-diaminoheptanedioate [periplasm] -> L-alanine-D-glutamate-meso-2,6-diaminoheptanedioate [cytosol] + ADP [cytosol] + H+ [cytosol] + Phosphate [cytosol]. Tripeptide (LalaDgluMdap) transport via ABC system (periplasm), no gene assigned.
- N-Acetyl-D-glucosamine(anhydrous)N-Acetylmuramyl-tripeptide [periplasm] + H+ [periplasm] -> N-Acetyl-D-glucosamine(anhydrous)N-Acetylmuramyl-tripeptide [cytosol] + H+ [cytosol]. GlcNAc-anhMurNAc tripeptide transport in via proton symport (periplasm), no gene assigned.
- H2O + Two disacharide linked murein units, pentapeptide corsslinked tripeptide (A2pm->A2pm) (middle of chain) -> Two linked disacharide pentapeptide and tripeptide murein units (uncrosslinked, middle of chain) in the periplasm. Murein L,D-endopeptidase (murein5px3p) (periplasm), encoded by WP_010134827.1 or WP_010134884.1 or WP_010135116.1 or WP_010136603.1 or WP_010136651.1.
- Two linked disacharide tetrapeptide and tripeptide murein units (uncrosslinked, middle of chain) -> N-Acetyl-D-glucosamine(anhydrous)N-Acetylmuramyl-tripeptide + N-Acetyl-D-glucosamine(anhydrous)N-Acetylmuramyl-tetrapeptide in the periplasm. Murein lytic transglycosylase (murein4p3p) (periplasm), encoded by WP_010135457.1.

Genes: WP_010135531.1, WP_010135151.1, WP_010136891.1, WP_010135318.1, WP_010134827.1, WP_010134884.1, WP_010135116.1, WP_010136603.1, WP_010136651.1, WP_010135457.1, WP_010134281.1